A KEGG organism pathway
Organism: Deinococcus peraridilitoris (Prokaryotes > Bacteria > Deinococcota > Deinococcus)
Genes are placed on KEGG's reference pathway by orthology. The organism may not use every step.
Only part of this genome's gene assignments is listed here.

Reaction sequence 1 (genes listed for only part of it)
1) D-Galactose <=> alpha-D-Galactose (R10619, EC 5.1.3.3). Catalysed by aldose 1-epimerase: Deipe_1345, Deipe_2769.
2) alpha-D-Galactose => alpha-D-Galactose 1-phosphate. ATP + alpha-D-Galactose <=> ADP + alpha-D-Galactose 1-phosphate (R01092, EC 2.7.1.6). Catalysed by galactokinase: Deipe_0350.
3) alpha-D-Galactose 1-phosphate + UDP-glucose <=> UDP-alpha-D-galactose + D-Glucose 1-phosphate. Reaction R00955.
4) UDP-alpha-D-galactose <=> UDP-glucose. Reaction R00291.

Further reactions
  2-Dehydro-3-deoxy-D-galactonate => 2-Dehydro-3-deoxy-6-phospho-D-galactonate. ATP + 2-Dehydro-3-deoxy-D-galactonate <=> ADP + 2-Dehydro-3-deoxy-6-phospho-D-galactonate (R03387, EC 2.7.1.58). Catalysed by 2-dehydro-3-deoxygalactonokinase: Deipe_4100.
  D-Tagatose 6-phosphate <=> D-Tagatose 1,6-bisphosphate. D-Tagatose 6-phosphate + ATP <=> D-Tagatose 1,6-bisphosphate + ADP (R03236, EC 2.7.1.11). Catalysed by 6-phosphofructokinase 1: Deipe_1876; 6-phosphofructokinase 2: Deipe_0700.
  D-Tagatose 1,6-bisphosphate <=> Glycerone phosphate + D-Glyceraldehyde 3-phosphate (R01069, EC 4.1.2.40). Catalysed by tagatose 1,6-diphosphate aldolase GatY/KbaY: Deipe_0037.
  D-Tagatose 6-phosphate <=> D-Tagatose 1,6-bisphosphate. CTP + D-Tagatose 6-phosphate <=> CDP + D-Tagatose 1,6-bisphosphate (R03237, EC 2.7.1.11). Catalysed by 6-phosphofructokinase 1: Deipe_1876; 6-phosphofructokinase 2: Deipe_0700.
  D-Tagatose 6-phosphate <=> D-Tagatose 1,6-bisphosphate. UTP + D-Tagatose 6-phosphate <=> UDP + D-Tagatose 1,6-bisphosphate (R03238, EC 2.7.1.11). Catalysed by 6-phosphofructokinase 1: Deipe_1876; 6-phosphofructokinase 2: Deipe_0700.
  D-Tagatose 6-phosphate <=> D-Tagatose 1,6-bisphosphate. ITP + D-Tagatose 6-phosphate <=> IDP + D-Tagatose 1,6-bisphosphate (R03239, EC 2.7.1.11). Catalysed by 6-phosphofructokinase 1: Deipe_1876; 6-phosphofructokinase 2: Deipe_0700.
  alpha-D-Glucose <=> alpha-D-Glucose 6-phosphate. ATP + alpha-D-Glucose <=> ADP + alpha-D-Glucose 6-phosphate (R01786, EC 2.7.1.2). Catalysed by glucokinase: Deipe_0046, Deipe_1327.
  Galactan => D-Galactose. Galactan + H2O <=> D-Galactose + Galactan (R01105, EC 3.2.1.23). Catalysed by beta-galactosidase: Deipe_0353.
  alpha-D-Galactosyl-(1->3)-1D-myo-inositol <=> D-Galactose + myo-Inositol. alpha-D-Galactosyl-(1->3)-1D-myo-inositol + H2O <=> myo-Inositol + D-Galactose (R01194, EC 3.2.1.22). Catalysed by alpha-galactosidase: Deipe_0042.
  Raffinose => Sucrose. Raffinose + H2O <=> D-Galactose + Sucrose (R01103, EC 3.2.1.22). Catalysed by alpha-galactosidase: Deipe_0042.
  Sucrose => D-Glucose + D-Fructose. Sucrose + H2O <=> D-Fructose + D-Glucose (R00801, EC 3.2.1.20). Catalysed by alpha-glucosidase: Deipe_2818.
  Melibiose => D-Galactose + D-Glucose. Melibiose + H2O <=> D-Galactose + D-Glucose (R01101, EC 3.2.1.22). Catalysed by alpha-galactosidase: Deipe_0042.
  Stachyose => D-Galactose + Raffinose. Stachyose + H2O <=> Raffinose + D-Galactose (R03634, EC 3.2.1.22). Catalysed by alpha-galactosidase: Deipe_0042.
  D-Gal alpha 1->6D-Gal alpha 1->6D-Glucose => Melibiose + D-Galactose. D-Gal alpha 1->6D-Gal alpha 1->6D-Glucose + H2O <=> D-Galactose + Melibiose (R05549, EC 3.2.1.22). Catalysed by alpha-galactosidase: Deipe_0042.
  D-Glucose 1-phosphate <=> alpha-D-Glucose 6-phosphate (R00959, EC 5.4.2.2). Catalysed by phosphoglucomutase: Deipe_0732.
  3-beta-D-Galactosyl-sn-glycerol <=> Glycerol + D-Galactose. 3-beta-D-Galactosyl-sn-glycerol + H2O <=> D-Galactose + Glycerol (R01104, EC 3.2.1.22). Catalysed by alpha-galactosidase: Deipe_0042.
  Epimelibiose <=> D-Mannose + D-Galactose. Epimelibiose + H2O <=> D-Mannose + D-Galactose (R01329, EC 3.2.1.22). Catalysed by alpha-galactosidase: Deipe_0042.
  Melibiitol <=> D-Sorbitol + D-Galactose. Melibiitol + H2O <=> D-Sorbitol + D-Galactose (R02926, EC 3.2.1.22). Catalysed by alpha-galactosidase: Deipe_0042.

The pathway described above: Galactose metabolism - Deinococcus peraridilitoris
KEGG pathway dpd00052
Class: Metabolism > Carbohydrate metabolism

Modules complete in this genome
  Galactose degradation, Leloir pathway, galactose => alpha-D-glucose-1P (M00632)
  UDP-Gal biosynthesis, Gal => UDP-Gal (M00554)
